tRNA Charging (SMP0389024)

Organism: Bacteroides sp. 4_1_36
Category: Metabolite Pathway / Metabolic
Propagated by homology from SMP0000820

Summary:
This pathway is a compilation of Escherichia coli tRNA charging reactions involving amino acids transported into the cell. The aminoacyl-tRNA synthetase is an enzyme that attaches the appropriate amino acid onto its tRNA by catalyzing the esterification of a specific cognate amino acid or its precursor to one of all its compatible cognate tRNAs to form an aminoacyl-tRNA, which plays an important role in RNA translation. 20 different Aminoacyl-tRNA synthetases can make 20 different types of aa-tRNA for each amino acid according to the genetic code. This process is called "charging" or "loading" the tRNA with amino acid. Ribosome can transfer the amino acid from tRNA to a growing peptide after the tRNA is charged.

Reactions among these elements:
1. Adenosine triphosphate + L-Arginine + tRNA(Arg) => Adenosine monophosphate + Pyrophosphate + L-Arginyl-tRNA(Arg); catalysed by Arginine--tRNA ligase
2. Adenosine triphosphate + L-Lysine + tRNA(Lys) => Adenosine monophosphate + Pyrophosphate + L-Lysyl-tRNA(Lys); catalysed by Lysine--tRNA ligase

Proteins:
ABC transporter permease; Arginine--tRNA ligase; Cysteine--tRNA ligase; Glutamate--tRNA ligase; Serine--tRNA ligase; Leucine--tRNA ligase; Isoleucine--tRNA ligase; Tyrosine--tRNA ligase; Tryptophan--tRNA ligase; Phenylalanine--tRNA ligase alpha subunit; Phenylalanine--tRNA ligase beta subunit; Aspartate--tRNA ligase; Histidine--tRNA ligase; Lysine--tRNA ligase; Methionine--tRNA ligase; Proline--tRNA ligase; Phosphate transport system permease protein pstA; Transporter; ABC transporter; Serine acetyltransferase; Na(+)/H(+) antiporter nhaA; Iron ABC transporter permease; MFS transporter

Genes in the diagram:
HMPREF1007_03382, DXB40_09055, DXD65_07240, gltX, ileS, DXD65_08530, pstA, DXB40_18635, pstC, DXB40_15875, lptB, nhaA, DXB40_03195, HMPREF1007_02645, DXD65_01595, HMPREF1007_03039

Compounds and other labels in the diagram:
ABC Transporter; Adenosine diphosphate; Adenosine monophosphate; Adenosine triphosphate; Amino acid; Glycine; Glycyl-tRNA(Gly); Hydrogen Ion; Isoleucine--tRNA ligase; L-Alanine; L-Alanyl-tRNA(Ala); L-Arginine; L-Arginyl-tRNA(Arg); L-Asparagine; L-Asparaginyl-tRNA(Asn); L-Aspartic acid; L-Aspartyl-tRNA(Asp); L-Cysteine; L-Cysteinyl-tRNA(Cys); L-Glutamic acid; L-Glutamine; L-Glutaminyl-tRNA(Gln); L-Glutamyl-tRNA(Glu); L-Histidine; L-Histidyl-tRNA(His); L-Isoleucine; L-Isoleucyl-tRNA(Ile); L-Leucine; L-Leucyl-tRNA(Leu); L-Lysine; L-Lysyl-tRNA(Lys); L-Methionine; L-methionyl-tRNA(Met); L-Phenylalanine; L-Phenylalanyl-tRNA(Phe); L-Proline; L-Prolyl-tRNA(Pro); L-Serine; L-Seryl-tRNA(Ser); L-Threonine; L-Threonyl-tRNA(Thr); L-Tryptophan; L-Tryptophyl-tRNA(Trp); L-Tyrosine; L-Tyrosyl-tRNA(Tyr); L-Valine; L-Valyl-tRNA(Val); Phosphate; Protein; Pyrophosphate; tRNA(Ala); tRNA(Arg); tRNA(Asn); tRNA(Asp); tRNA(Cys); tRNA(Gln); tRNA(Glu); tRNA(gly); tRNA(His); tRNA(Ile); tRNA(Leu); tRNA(Lys);  tRNA(Met); tRNA(Phe); tRNA(Pro); tRNA(Ser); tRNA(Thr); tRNA(Trp); tRNA(Tyr); tRNA(Val); Water